Organism: Cardamine hirsuta
Source: MapMan bin assignment (PLAZA 5.0)

Genes assigned to this bin (1):
- CARHR282450

MapMan bin: Photosynthesis > photophosphorylation > chlororespiration > NADH dehydrogenase-like (NDH) complex > membrane subcomplex M > component NdhG
Identifier: 1.1.8.1.1.7
Parent bin: Photosynthesis > photophosphorylation > chlororespiration > NADH dehydrogenase-like (NDH) complex > membrane subcomplex M
